Phytohormone action > jasmonic acid > conjugation and degradation
Tarenaya hassleriana, MapMan bin assignment (PLAZA 5.0)

Identifier: 11.7.3
Parent bin: Phytohormone action > jasmonic acid
Child terms with annotated genes: Phytohormone action > jasmonic acid > conjugation and degradation > SAM-dependent carboxyl methyltransferase (2); Phytohormone action > jasmonic acid > conjugation and degradation > jasmonoyl-amino acid synthetase (JAR1) (2); Phytohormone action > jasmonic acid > conjugation and degradation > jasmonoyl-amino acid carboxylase (3); Phytohormone action > jasmonic acid > conjugation and degradation > jasmonoyl-amino acid hydroxylase (3)

Phytohormone action > jasmonic acid > conjugation and degradation > SAM-dependent carboxyl methyltransferase (2):
THA.LOC104809232, THA.LOC104811371

Phytohormone action > jasmonic acid > conjugation and degradation > jasmonoyl-amino acid synthetase (JAR1) (2):
THA.LOC104802061, THA.LOC104817340

Phytohormone action > jasmonic acid > conjugation and degradation > jasmonoyl-amino acid carboxylase (3):
- THA.LOC104800541
- THA.LOC104814792
- THA.LOC104826412

Phytohormone action > jasmonic acid > conjugation and degradation > jasmonoyl-amino acid hydroxylase (3):
THA.LOC104822524, THA.LOC104821513, THA.LOC104818188
